Organism: Oryza sativa ssp. japonica
Source: MapMan bin assignment (PLAZA 5.0)

Component GCN5/ADA4 (1):
- LOC4348629 (histone acetyltransferase GCN5-like)

Component ADA2 (1):
LOC4334126

Component ADA3 (3):
- LOC4324005 (uncharacterized LOC4324005)
- LOC4337571 (uncharacterized LOC4337571)
- LOC4338502 (uncharacterized LOC4338502)

Component SGF29 (1):
LOC4352010

MapMan bin: RNA biosynthesis > RNA polymerase II-dependent transcription > transcription co-activation > SAGA complex > HAT histone acetyltransferase module
Identifier: 15.3.4.3.1
Parent bin: RNA biosynthesis > RNA polymerase II-dependent transcription > transcription co-activation > SAGA complex
Child terms with annotated genes: RNA biosynthesis > RNA polymerase II-dependent transcription > transcription co-activation > SAGA complex > HAT histone acetyltransferase module > component GCN5/ADA4 (1); RNA biosynthesis > RNA polymerase II-dependent transcription > transcription co-activation > SAGA complex > HAT histone acetyltransferase module > component ADA2 (1); RNA biosynthesis > RNA polymerase II-dependent transcription > transcription co-activation > SAGA complex > HAT histone acetyltransferase module > component ADA3 (3); RNA biosynthesis > RNA polymerase II-dependent transcription > transcription co-activation > SAGA complex > HAT histone acetyltransferase module > component SGF29 (1)
